Glycolysis / Gluconeogenesis - Naumovozyma castellii
KEGG pathway ncs00010
Organism: Naumovozyma castellii (Eukaryotes > Fungi > Ascomycetes > Saccharomycetes)
Genes are placed on KEGG's reference pathway by orthology. The organism may not use every step.
Class: Metabolism > Carbohydrate metabolism

Glycolysis is the process of converting glucose into pyruvate and generating small amounts of ATP (energy) and NADH (reducing power). It is a central pathway that produces important precursor metabolites: six-carbon compounds of glucose-6P and fructose-6P and three-carbon compounds of glycerone-P, glyceraldehyde-3P, glycerate-3P, phosphoenolpyruvate, and pyruvate. Acetyl-CoA, another important precursor metabolite, is produced by oxidative decarboxylation of pyruvate. When the enzyme genes of this pathway are examined in completely sequenced genomes, the reaction steps of three-carbon compounds from glycerone-P to pyruvate form a conserved core module, which is found in almost all organisms and which sometimes contains operon structures in bacterial genomes. Gluconeogenesis is a synthesis pathway of glucose from noncarbohydrate precursors. It is essentially a reversal of glycolysis with minor variations of alternative paths.

Glycolysis (Embden-Meyerhof pathway), glucose => pyruvate (module M00001, complete in this genome)
1) alpha-D-Glucose => alpha-D-Glucose 6-phosphate. ATP + alpha-D-Glucose <=> ADP + alpha-D-Glucose 6-phosphate (R01786, EC 2.7.1.1). Catalysed by hexokinase: NCAS0A00340 (NCAS_0A00340), NCAS0B08930 (NCAS_0B08930), NCAS0E00180 (NCAS_0E00180), NCAS0F04080 (NCAS_0F04080).
2) alpha-D-Glucose 6-phosphate <=> D-Fructose 6-phosphate (R13199, EC 5.3.1.9). Catalysed by glucose-6-phosphate isomerase: NCAS0B02180 (NCAS_0B02180).
3) D-Fructose 6-phosphate => D-Fructose 1,6-bisphosphate. ATP + D-Fructose 6-phosphate <=> ADP + D-Fructose 1,6-bisphosphate (R00756, EC 2.7.1.11). Catalysed by 6-phosphofructokinase 1: NCAS0D04360 (NCAS_0D04360), NCAS0F00490 (NCAS_0F00490).
4) D-Fructose 1,6-bisphosphate <=> Glycerone phosphate + D-Glyceraldehyde 3-phosphate (R01068, EC 4.1.2.13). Catalysed by fructose-bisphosphate aldolase, class II: NCAS0H02920 (NCAS_0H02920).
5) Glycerone phosphate <=> D-Glyceraldehyde 3-phosphate. D-Glyceraldehyde 3-phosphate <=> Glycerone phosphate (R01015, EC 5.3.1.1). Catalysed by triosephosphate isomerase (TIM): NCAS0A10740 (NCAS_0A10740).
6) D-Glyceraldehyde 3-phosphate <=> 3-Phospho-D-glyceroyl phosphate. D-Glyceraldehyde 3-phosphate + Orthophosphate + NAD+ <=> 3-Phospho-D-glyceroyl phosphate + NADH + H+ (R01061, EC 1.2.1.12). Catalysed by glyceraldehyde 3-phosphate dehydrogenase (phosphorylating): NCAS0A07140 (NCAS_0A07140), NCAS0A10810 (NCAS_0A10810), NCAS0D01840 (NCAS_0D01840), NCAS0F04110 (NCAS_0F04110).
7) 3-Phospho-D-glyceroyl phosphate <=> 3-Phospho-D-glycerate. ATP + 3-Phospho-D-glycerate <=> ADP + 3-Phospho-D-glyceroyl phosphate (R01512, EC 2.7.2.3). Catalysed by phosphoglycerate kinase: NCAS0A08560 (NCAS_0A08560), NCAS0G03180 (NCAS_0G03180).
8) 3-Phospho-D-glycerate <=> 2-Phospho-D-glycerate. 2-Phospho-D-glycerate <=> 3-Phospho-D-glycerate (R01518, EC 5.4.2.11). Catalysed by 2,3-bisphosphoglycerate-dependent phosphoglycerate mutase: NCAS0C03650 (NCAS_0C03650), NCAS0F02370 (NCAS_0F02370).
9) 2-Phospho-D-glycerate <=> Phosphoenolpyruvate. 2-Phospho-D-glycerate <=> Phosphoenolpyruvate + H2O (R00658, EC 4.2.1.11). Catalysed by enolase 1/2/3: NCAS0C05630 (NCAS_0C05630), NCAS0D01320 (NCAS_0D01320).
10) Phosphoenolpyruvate => Pyruvate. ATP + Pyruvate <=> ADP + Phosphoenolpyruvate (R00200, EC 2.7.1.40). Catalysed by pyruvate kinase: NCAS0A07590 (NCAS_0A07590), NCAS0E02380 (NCAS_0E02380).

Gluconeogenesis, oxaloacetate => fructose-6P (module M00003, complete in this genome)
1) Oxaloacetate => Phosphoenolpyruvate. ATP + Oxaloacetate <=> ADP + Phosphoenolpyruvate + CO2 (R00341, EC 4.1.1.49). Catalysed by phosphoenolpyruvate carboxykinase (ATP): NCAS0A03160 (NCAS_0A03160).
2) Phosphoenolpyruvate <=> 2-Phospho-D-glycerate. Reaction R00658 (NCAS0C05630, NCAS0D01320), as in step 9 of module M00001.
3) 2-Phospho-D-glycerate <=> 3-Phospho-D-glycerate. Reaction R01518 (NCAS0C03650, NCAS0F02370), as in step 8 of module M00001.
4) 3-Phospho-D-glycerate <=> 3-Phospho-D-glyceroyl phosphate. Reaction R01512 (NCAS0A08560, NCAS0G03180), as in step 7 of module M00001.
5) 3-Phospho-D-glyceroyl phosphate <=> D-Glyceraldehyde 3-phosphate. Reaction R01061 (NCAS0A07140, NCAS0A10810, NCAS0D01840, NCAS0F04110), as in step 6 of module M00001.
6) D-Glyceraldehyde 3-phosphate <=> Glycerone phosphate. Reaction R01015 (NCAS0A10740), as in step 5 of module M00001.
7) Glycerone phosphate + D-Glyceraldehyde 3-phosphate <=> D-Fructose 1,6-bisphosphate. Reaction R01068 (NCAS0H02920), as in step 4 of module M00001.
8) D-Fructose 1,6-bisphosphate => D-Fructose 6-phosphate. D-Fructose 1,6-bisphosphate + H2O <=> D-Fructose 6-phosphate + Orthophosphate (R00762, EC 3.1.3.11). Catalysed by fructose-1,6-bisphosphatase I: NCAS0J01330 (NCAS_0J01330).

Pyruvate oxidation, pyruvate => acetyl-CoA (module M00307, complete in this genome)
1) Pyruvate + Thiamin diphosphate => 2-(alpha-Hydroxyethyl)thiamine diphosphate. Pyruvate + Thiamin diphosphate <=> 2-(alpha-Hydroxyethyl)thiamine diphosphate + CO2 (R00014, EC 1.2.4.1, 4.1.1.1). Catalysed by pyruvate dehydrogenase E1 component subunit alpha: NCAS0B04930 (NCAS_0B04930); pyruvate dehydrogenase E1 component subunit beta: NCAS0H01420 (NCAS_0H01420); pyruvate decarboxylase: NCAS0A04000 (NCAS_0A04000), NCAS0A14240 (NCAS_0A14240), NCAS0A14630 (NCAS_0A14630), NCAS0D01660 (NCAS_0D01660).
2) 2-(alpha-Hydroxyethyl)thiamine diphosphate + Enzyme N6-(lipoyl)lysine <=> [Dihydrolipoyllysine-residue acetyltransferase] S-acetyldihydrolipoyllysine + Thiamin diphosphate (R03270, EC 1.2.4.1). Catalysed by pyruvate dehydrogenase E1 component subunit alpha: NCAS0B04930; pyruvate dehydrogenase E1 component subunit beta: NCAS0H01420.
3) [Dihydrolipoyllysine-residue acetyltransferase] S-acetyldihydrolipoyllysine <=> Acetyl-CoA + Enzyme N6-(dihydrolipoyl)lysine. Acetyl-CoA + Enzyme N6-(dihydrolipoyl)lysine <=> CoA + [Dihydrolipoyllysine-residue acetyltransferase] S-acetyldihydrolipoyllysine (R02569, EC 2.3.1.12). Catalysed by pyruvate dehydrogenase E2 component (dihydrolipoyllysine-residue acetyltransferase): NCAS0G02900 (NCAS_0G02900).
Alternative to steps 1-3: Pyruvate => Acetyl-CoA. Pyruvate + CoA + NAD+ <=> Acetyl-CoA + CO2 + NADH + H+ (R00209, EC 1.2.1.104). Catalysed by pyruvate dehydrogenase E1 component subunit alpha: NCAS0B04930; pyruvate dehydrogenase E1 component subunit beta: NCAS0H01420; dihydrolipoyl dehydrogenase: NCAS0J00500 (NCAS_0J00500); pyruvate dehydrogenase E2 component (dihydrolipoyllysine-residue acetyltransferase): NCAS0G02900.
4) Enzyme N6-(dihydrolipoyl)lysine <=> Enzyme N6-(lipoyl)lysine. Enzyme N6-(dihydrolipoyl)lysine + NAD+ <=> Enzyme N6-(lipoyl)lysine + NADH + H+ (R07618, EC 1.8.1.4). Catalysed by dihydrolipoyl dehydrogenase: NCAS0J00500.

Further reactions
alpha-D-Glucose <=> beta-D-Glucose (R01602, EC 5.1.3.3). Catalysed by aldose 1-epimerase: NCAS0E01670 (NCAS_0E01670).
beta-D-Glucose => beta-D-Glucose 6-phosphate. ATP + beta-D-Glucose <=> ADP + beta-D-Glucose 6-phosphate (R01600, EC 2.7.1.1). Catalysed by hexokinase: NCAS0A00340, NCAS0B08930, NCAS0E00180, NCAS0F04080.
alpha-D-Glucose 6-phosphate <=> beta-D-Glucose 6-phosphate (R02739, EC 5.1.3.15, 5.3.1.9). Catalysed by glucose-6-phosphate 1-epimerase: NCAS0F01420 (NCAS_0F01420); glucose-6-phosphate isomerase: NCAS0B02180.
alpha-D-Glucose 6-phosphate <=> beta-D-Fructose 6-phosphate (R02740, EC 5.3.1.9). Catalysed by glucose-6-phosphate isomerase: NCAS0B02180.
Acetate => Acetyl-CoA. ATP + Acetate + CoA <=> AMP + Diphosphate + Acetyl-CoA (R00235, EC 6.2.1.1). Catalysed by acetyl-CoA synthetase: NCAS0A07630 (NCAS_0A07630), NCAS0B03240 (NCAS_0B03240), NCAS0C03040 (NCAS_0C03040).
2-(alpha-Hydroxyethyl)thiamine diphosphate => Acetaldehyde. Acetaldehyde + Thiamin diphosphate <=> 2-(alpha-Hydroxyethyl)thiamine diphosphate (R00755, EC 4.1.1.1). Catalysed by pyruvate decarboxylase: NCAS0A04000, NCAS0A14240, NCAS0A14630, NCAS0D01660.
Acetaldehyde <=> Acetate. Acetaldehyde + NAD+ + H2O <=> Acetate + NADH + H+ (R00710, EC 1.2.1.3). Catalysed by aldehyde dehydrogenase (NAD+): NCAS0C02220 (NCAS_0C02220), NCAS0D00880 (NCAS_0D00880), NCAS0E03390 (NCAS_0E03390), NCAS0F01510 (NCAS_0F01510), NCAS0I00370 (NCAS_0I00370).
Ethanol <=> Acetaldehyde. Ethanol + NADP+ <=> Acetaldehyde + NADPH + H+ (R00746, EC 1.1.1.2). Catalysed by alcohol dehydrogenase (NADP+): NCAS0C03020 (NCAS_0C03020), NCAS0D01220 (NCAS_0D01220).
Ethanol <=> Acetaldehyde. Ethanol + NAD+ <=> Acetaldehyde + NADH + H+ (R00754, EC 1.1.1.1). Catalysed by S-(hydroxymethyl)glutathione dehydrogenase / alcohol dehydrogenase: NCAS0A14160 (NCAS_0A14160); alcohol dehydrogenase, propanol-preferring: NCAS0A07780 (NCAS_0A07780), NCAS0I01720 (NCAS_0I01720), NCAS0I02350 (NCAS_0I02350).
D-Glucose 1-phosphate <=> alpha-D-Glucose 6-phosphate (R00959, EC 5.4.2.2). Catalysed by phosphoglucomutase: NCAS0A04350 (NCAS_0A04350), NCAS0C00410 (NCAS_0C00410), NCAS0F01470 (NCAS_0F01470).

Compounds on the reference map, across all species
Pyruvate; Acetyl-CoA; D-Glucose; Acetate; Oxaloacetate; Thiamin diphosphate; Phosphoenolpyruvate; Acetaldehyde; D-Fructose 6-phosphate; D-Glucose 1-phosphate; Glycerone phosphate; D-Glyceraldehyde 3-phosphate; (S)-Lactate; 3-Phospho-D-glycerate; beta-D-Glucose; 3-Phospho-D-glyceroyl phosphate; alpha-D-Glucose; D-Fructose 1,6-bisphosphate; Ethanol; 2-Phospho-D-glycerate; alpha-D-Glucose 6-phosphate; 2,3-Bisphospho-D-glycerate; beta-D-Glucose 6-phosphate; Salicin; 2-(alpha-Hydroxyethyl)thiamine diphosphate; Arbutin; Arbutin 6-phosphate; Salicin 6-phosphate; Enzyme N6-(lipoyl)lysine; Enzyme N6-(dihydrolipoyl)lysine; [Dihydrolipoyllysine-residue acetyltransferase] S-acetyldihydrolipoyllysine

Modules complete in this genome
Glycolysis, core module involving three-carbon compounds (M00002)
Gluconeogenesis, oxaloacetate => fructose-6P (M00003)
Glycolysis (Embden-Meyerhof pathway), glucose => pyruvate (M00001)
Pyruvate oxidation, pyruvate => acetyl-CoA (M00307)

Related pathways
Citrate cycle (TCA cycle); Pentose phosphate pathway; Starch and sucrose metabolism; Pyruvate metabolism; Propanoate metabolism
